MapMan bin: RNA biosynthesis > RNA polymerase III-dependent transcription > TFIIIf transcription factor heterodimer
Species: Manihot esculenta
Database: MapMan bin assignment (MapMan store resource 540)
Identifier: 15.4.6
Parent bin: RNA biosynthesis > RNA polymerase III-dependent transcription
Child terms with annotated genes: RNA biosynthesis > RNA polymerase III-dependent transcription > TFIIIf transcription factor heterodimer > small subunit NRPC15 (1); RNA biosynthesis > RNA polymerase III-dependent transcription > TFIIIf transcription factor heterodimer > large subunit NRPC14 (1)

RNA biosynthesis > RNA polymerase III-dependent transcription > TFIIIf transcription factor heterodimer > small subunit NRPC15 (1):
- LOC110619162 (DNA-directed RNA polymerase III subunit RPC5)

RNA biosynthesis > RNA polymerase III-dependent transcription > TFIIIf transcription factor heterodimer > large subunit NRPC14 (1):
LOC110600558
